RNA processing > mRNA silencing > miRNA pathway > miRNA recruiting factor (AGO1/AGO10)
Olea europaea, MapMan bin assignment (PLAZA 5.0)

Identifier: 16.9.2.7
Parent bin: RNA processing > mRNA silencing > miRNA pathway

Genes assigned to this bin (5):
- Oeu061199.1
- Oeu038483.1
- Oeu017765.1
- Oeu058730.1
- Oeu042979.1
